# Redox homeostasis > thiol-based redox regulation > methionine sulfoxide reductase activities > methionine S-enantiomer sulfoxide reductase (MsrA)

Organism: Triticum turgidum
Source: MapMan bin assignment (PLAZA 5.0)

Genes assigned to this bin (3):
- TRITD1Av1G139910
- TRITD1Bv1G133440
- TRITD4Av1G238990

Identifier: 10.4.4.1
Parent bin: Redox homeostasis > thiol-based redox regulation > methionine sulfoxide reductase activities
